AMP biosynthesis via salvage pathway in Microbacterium kyungheense

Class: Purine metabolism. Proteins placed by automatic annotation (unreviewed entries).

Sub-pathway: AMP from ADP
Step 1 of 1: adenylate kinase (EC 2.7.4.3). Genes: adk (FB391_0347, A0A543FJK2)
  AMP + ATP = 2 ADP [RHEA:12973]

Sub-pathway: AMP from adenine
Step 1 of 1: adenine phosphoribosyltransferase (EC 2.4.2.7). Genes: apt (FB391_2944, A0A543ES88)
  AMP + diphosphate = 5-phospho-alpha-D-ribose 1-diphosphate + adenine [RHEA:16609]
